One subsystem of KBase model GCF_000970025.1, a genome-scale metabolic model of Methanosarcina barkeri MS: 3 reactions and 1 gene.
The model file names no subsystems; reactions are grouped by the subsystem or pathway that their identifiers have in BiGG, VMH, KEGG or MetaCyc, so a group may be only a fragment of its pathway.

- 2-Oxoglutarate + L-Isoleucine ⇌ L-Glutamate + 3MOP in the cytosol. L-Isoleucine:2-oxoglutarate aminotransferase (EC 2.6.1.42), encoded by ilvE [MSBRM_RS16605].
- 2-Oxoglutarate + L-Valine ⇌ L-Glutamate + 3-Methyl-2-oxobutanoate in the cytosol. L-Valine:2-oxoglutarate aminotransferase (EC 2.6.1.42, 2.6.1.6), encoded by ilvE [MSBRM_RS16605].
- 2-Oxoglutarate + L-Leucine ⇌ L-Glutamate + 4MOP in the cytosol. L-Leucine:2-oxoglutarate aminotransferase (EC 2.6.1.42, 2.6.1.6, 2.6.1.67), encoded by ilvE [MSBRM_RS16605].

Subsystem: Valine, leucine and isoleucine degradation